Sulfate assimilation in Tauraco erythrolophus

Class: Sulfur metabolism. Proteins placed by automatic annotation (unreviewed entries).

Other members. Genes: N340_10353 (A0A093C7P2), N340_13116 (A0A093D295)
